TRNA-queuosine biosynthesis in Paraeggerthella hongkongensis

Class: tRNA modification. Proteins placed by automatic annotation (unreviewed entries).

Member: tRNA-guanosine(34) preQ1 transglycosylase (EC 2.4.2.29). Genes: tgt (DMP08_09720, A0A3N0B295)
  7-aminomethyl-7-carbaguanine + guanosine(34) in tRNA = 7-aminomethyl-7-carbaguanosine(34) in tRNA + guanine [RHEA:24104]
Member: S-adenosylmethionine:tRNA ribosyltransferase-isomerase (EC 2.4.99.17). Genes: queA (DMP08_09735, A0A3N0B1F2)
  7-aminomethyl-7-carbaguanosine(34) in tRNA + S-adenosyl-L-methionine = epoxyqueuosine(34) in tRNA + adenine + L-methionine + 2 H(+) [RHEA:32155]
Member: epoxyqueuosine reductase (EC 1.17.99.6). Genes: queH (DMP08_09730, A0A3N0B2Z3)
  epoxyqueuosine(34) in tRNA + AH2 = queuosine(34) in tRNA + A + H2O [RHEA:32159]
